Pathway: Methane metabolism - Amycolatopsis mediterranei S699
KEGG pathway amn00680
Organism: Amycolatopsis mediterranei S699 (Prokaryotes > Bacteria > Actinomycetota > Amycolatopsis)
Derived from the reference map by orthology, which does not show that the pathway is active here.
Class: Metabolism > Energy metabolism

Methane is metabolized principally by methanotrophs and methanogens in the global carbon cycle. Methanotrophs consume methane as the only source of carbon, while methanogens produce methane as a metabolic byproduct. Methylotrophs, which are microorganisms that can obtain energy for growth by oxidizing one-carbon compounds, such as methanol and methane, are situated between methanotrophs and methanogens. Methanogens can obtain energy for growth by converting a limited number of substrates to methane under anaerobic conditions. Three types of methanogenic pathways are known: CO2 to methane, methanol to methane, and acetate to methane. Methanogens use 2-mercaptoethanesulfonate (CoM; coenzyme M) as the terminal methyl carrier in methanogenesis and have four enzymes for CoM biosynthesis. Coenzyme B-Coenzyme M heterodisulfide reductase (Hdr), requiring for the final reaction steps of methanogenic pathway, is divided into two types: cytoplasmic HdrABC in most methanogens and membrane-bound HdrED in Methanosarcina species. In methanotrophs and methyltrophs methane is oxidized to form formaldehyde, which is at the diverging point for further oxidation to CO2 for energy source and assimilation for biosynthesis. There are three pathways that convert formaldehyde to C2 or C3 compounds: serine pathway, ribulose monophosphate pathway, and xylulose monophosphate pathway. The first two pathways are found in prokaryotes and the third is found in yeast. As a special case of methylotrophs, various amines can be used as carbon sources in trimethylamine metabolism.

Serine biosynthesis, glycerate-3P => serine (module M00020, complete in this genome)
(1) 3-Phospho-D-glycerate => 3-Phosphonooxypyruvate. 3-Phospho-D-glycerate + NAD+ <=> 3-Phosphonooxypyruvate + NADH + H+ (R01513, EC 1.1.1.95). Catalysed by D-3-phosphoglycerate dehydrogenase / 2-oxoglutarate reductase: RAM_08605.
(2) 3-Phosphonooxypyruvate => O-Phospho-L-serine. O-Phospho-L-serine + 2-Oxoglutarate <=> 3-Phosphonooxypyruvate + L-Glutamate (R04173, EC 2.6.1.52). Catalysed by phosphoserine aminotransferase: RAM_43430.
(3) O-Phospho-L-serine => L-Serine. O-Phospho-L-serine + H2O <=> L-Serine + Orthophosphate (R00582, EC 3.1.3.3). Catalysed by phosphoserine phosphatase: RAM_39705.

F420 biosynthesis, archaea (module M00378, partly present)
(1) 5-Amino-6-(1-D-ribitylamino)uracil => 5-Amino-5-(4-hydroxybenzyl)-6-(D-ribitylimino)-5,6-dihydrouracil. 5-Amino-6-(1-D-ribitylamino)uracil + L-Tyrosine + S-Adenosyl-L-methionine <=> 5-Amino-5-(4-hydroxybenzyl)-6-(D-ribitylimino)-5,6-dihydrouracil + Iminoglycine + L-Methionine + 5'-Deoxyadenosine (R12161, EC 2.5.1.147). Catalysed by FO synthase: fbiC (RAM_35420).
(2) 5-Amino-5-(4-hydroxybenzyl)-6-(D-ribitylimino)-5,6-dihydrouracil => 7,8-Didemethyl-8-hydroxy-5-deazariboflavin. 5-Amino-5-(4-hydroxybenzyl)-6-(D-ribitylimino)-5,6-dihydrouracil + S-Adenosyl-L-methionine <=> 7,8-Didemethyl-8-hydroxy-5-deazariboflavin + Ammonia + L-Methionine + 5'-Deoxyadenosine (R12162, EC 4.3.1.32). Catalysed by FO synthase: fbiC.
(3) New starting compound: (2S)-2-Phospholactate => (2S)-Lactyl-2-diphospho-5'-guanosine. (2S)-2-Phospholactate + GTP <=> (2S)-Lactyl-2-diphospho-5'-guanosine + Diphosphate (R09397, EC 2.7.7.68). Catalysed by 2-phospho-L-lactate/phosphoenolpyruvate guanylyltransferase: RAM_08780.
(4) (2S)-Lactyl-2-diphospho-5'-guanosine + 7,8-Didemethyl-8-hydroxy-5-deazariboflavin => Coenzyme F420-0. 7,8-Didemethyl-8-hydroxy-5-deazariboflavin + (2S)-Lactyl-2-diphospho-5'-guanosine <=> Coenzyme F420-0 + GMP (R09398, EC 2.7.8.28). Catalysed by LPPG:FO 2-phospho-L-lactate transferase: RAM_05205.
(5) Coenzyme F420-0 => Coenzyme F420-1. Coenzyme F420-0 + GTP + L-Glutamate <=> Coenzyme F420-1 + GDP + Orthophosphate (R09399, EC 6.3.2.31). Catalysed by dehydro coenzyme F420 reductase / coenzyme F420-0:L-glutamate ligase / coenzyme F420-1:gamma-L-glutamate ligase: RAM_05200.
(6) Coenzyme F420-1 => Coenzyme F420. Coenzyme F420-1 + GTP + L-Glutamate <=> Coenzyme F420 + GDP + Orthophosphate (R09400, EC 6.3.2.34). Catalysed by dehydro coenzyme F420 reductase / coenzyme F420-0:L-glutamate ligase / coenzyme F420-1:gamma-L-glutamate ligase: RAM_05200.

Formaldehyde assimilation, ribulose monophosphate pathway (module M00345, partly present)
(1) D-Ribulose 5-phosphate + Formaldehyde => D-arabino-Hex-3-ulose 6-phosphate. Reaction R05338. No gene is listed for this step.
(2) D-arabino-Hex-3-ulose 6-phosphate => D-Fructose 6-phosphate. Reaction R05339. No gene is listed for this step.
(3) D-Fructose 6-phosphate => D-Fructose 1,6-bisphosphate. ATP + D-Fructose 6-phosphate <=> ADP + D-Fructose 1,6-bisphosphate (R00756, EC 2.7.1.11). Catalysed by ATP-dependent phosphofructokinase / diphosphate-dependent phosphofructokinase: RAM_12510.
(4) D-Fructose 1,6-bisphosphate <=> D-Glyceraldehyde 3-phosphate. D-Fructose 1,6-bisphosphate <=> Glycerone phosphate + D-Glyceraldehyde 3-phosphate (R01068, EC 4.1.2.13). Catalysed by fructose-bisphosphate aldolase, class II: RAM_19990, RAM_46720.

Further reactions
Glycine => L-Serine. 5,10-Methylenetetrahydrofolate + Glycine + H2O <=> Tetrahydrofolate + L-Serine (R00945, EC 2.1.2.1). Catalysed by glycine hydroxymethyltransferase: RAM_09215, RAM_38815, glyA (RAM_44940).
2-Phospho-D-glycerate <=> Phosphoenolpyruvate. 2-Phospho-D-glycerate <=> Phosphoenolpyruvate + H2O (R00658, EC 4.2.1.11). Catalysed by enolase 1/2/3: RAM_41830, RAM_42110.
Oxaloacetate => (S)-Malate. (S)-Malate + NAD+ <=> Oxaloacetate + NADH + H+ (R00342, EC 1.1.1.37). Catalysed by malate dehydrogenase: RAM_23625.
L-Malyl-CoA => Glyoxylate. L-Malyl-CoA <=> Acetyl-CoA + Glyoxylate (R00473, EC 4.1.3.24). Catalysed by malyl-CoA/(S)-citramalyl-CoA lyase: RAM_00395.
Acetate <=> Acetyl phosphate. ATP + Acetate <=> ADP + Acetyl phosphate (R00315, EC 2.7.2.1). Catalysed by acetate kinase: RAM_27880, RAM_33725.
Acetate <=> Acetyl-CoA. ATP + Acetate + CoA <=> AMP + Diphosphate + Acetyl-CoA (R00235, EC 6.2.1.1). Catalysed by acetyl-CoA synthetase: RAM_25435, RAM_27210, RAM_45240.
(2R)-3-Sulfolactate => 3-Sulfopyruvate. (2R)-3-Sulfolactate + NAD+ <=> 3-Sulfopyruvate + NADH + H+ (R07136, EC 1.1.1.37). Catalysed by malate dehydrogenase: RAM_23625.
D-Fructose 1,6-bisphosphate => D-Fructose 6-phosphate. D-Fructose 1,6-bisphosphate + H2O <=> D-Fructose 6-phosphate + Orthophosphate (R00762, EC 3.1.3.11). Catalysed by fructose-1,6-bisphosphatase II: glpX (RAM_41410).
L-Serine => 5,10-Methylenetetrahydromethanopterin. L-Serine + 5,6,7,8-Tetrahydromethanopterin <=> 5,10-Methylenetetrahydromethanopterin + Glycine + H2O (R09099, EC 2.1.2.1). Catalysed by glycine hydroxymethyltransferase: RAM_09215, RAM_38815, glyA.
2-Phospho-D-glycerate <=> 3-Phospho-D-glycerate (R01518, EC 5.4.2.11). Catalysed by 2,3-bisphosphoglycerate-dependent phosphoglycerate mutase: RAM_02345.
Phosphoenolpyruvate => Enolpyruvoyl-2-diphospho-5'-guanosine. Phosphoenolpyruvate + GTP <=> Enolpyruvoyl-2-diphospho-5'-guanosine + Diphosphate (R12646, EC 2.7.7.105). Catalysed by 2-phospho-L-lactate/phosphoenolpyruvate guanylyltransferase: RAM_08780.
Enolpyruvoyl-2-diphospho-5'-guanosine + 7,8-Didemethyl-8-hydroxy-5-deazariboflavin => Dehydro coenzyme F420-0. Enolpyruvoyl-2-diphospho-5'-guanosine + 7,8-Didemethyl-8-hydroxy-5-deazariboflavin <=> GMP + Dehydro coenzyme F420-0 (R12648, EC 2.7.8.28). Catalysed by LPPG:FO 2-phospho-L-lactate transferase: RAM_05205.
Dehydro coenzyme F420-0 => Coenzyme F420-0. Coenzyme F420-0 + FMN <=> Dehydro coenzyme F420-0 + Reduced FMN (R12720, EC 1.3.8.17). Catalysed by dehydro coenzyme F420 reductase / coenzyme F420-0:L-glutamate ligase / coenzyme F420-1:gamma-L-glutamate ligase: RAM_05200.
Formate => CO2. Formate + NAD+ <=> H+ + CO2 + NADH (R00519, EC 1.17.1.9). Catalysed by formate dehydrogenase major subunit: RAM_16290, RAM_16295, RAM_29320, RAM_29325; formate dehydrogenase iron-sulfur subunit: RAM_16285, RAM_29330.
Formaldehyde => Formate. Formaldehyde + NAD+ + H2O <=> Formate + NADH + H+ (R00604, EC 1.2.1.46). Catalysed by glutathione-independent formaldehyde dehydrogenase: RAM_33650.
5,6,7,8-Tetrahydromethanopterin + Formaldehyde => 5,10-Methylenetetrahydromethanopterin. 5,6,7,8-Tetrahydromethanopterin + Formaldehyde <=> 5,10-Methylenetetrahydromethanopterin + H2O (R08058, EC 4.2.1.147). Catalysed by 5,6,7,8-tetrahydromethanopterin hydro-lyase: RAM_31860.

Modules complete in this genome
Serine biosynthesis, glycerate-3P => serine (M00020)
